# Pyrimidine metabolism - Gluconobacter frateurii
KEGG pathway gfa00240
Organism: Gluconobacter frateurii (Prokaryotes > Bacteria > Alphaproteobacteria > Gluconobacter)
Derived from the reference map by orthology, which does not show that the pathway is active here.
Class: Metabolism > Nucleotide metabolism

[Pyrimidine degradation, uracil => beta-alanine, thymine => 3-aminoisobutanoate (module M00046, complete in this genome)]
1. Uracil <=> 5,6-Dihydrouracil. 5,6-Dihydrouracil + NAD+ <=> Uracil + NADH + H+ (R00977, EC 1.3.1.1). Catalysed by dihydropyrimidine dehydrogenase (NAD+) subunit PreT: MKW11_03210; dihydropyrimidine dehydrogenase (NAD+) subunit PreA: preA (MKW11_03205).
2. 5,6-Dihydrouracil <=> 3-Ureidopropionate. 5,6-Dihydrouracil + H2O <=> 3-Ureidopropionate (R02269, EC 3.5.2.2). Catalysed by dihydropyrimidinase: hydA (MKW11_03185), hydA (MKW11_11055).
3. 3-Ureidopropionate => beta-Alanine. 3-Ureidopropionate + H2O <=> beta-Alanine + CO2 + Ammonia (R00905, EC 3.5.1.6). Catalysed by beta-ureidopropionase / N-carbamoyl-L-amino-acid hydrolase: MKW11_03200.
4. New starting compound: Thymine <=> (R)-5,6-Dihydrothymine. (R)-5,6-Dihydrothymine + NAD+ <=> Thymine + NADH + H+ (R11026, EC 1.3.1.1). Catalysed by dihydropyrimidine dehydrogenase (NAD+) subunit PreT: MKW11_03210; dihydropyrimidine dehydrogenase (NAD+) subunit PreA: preA.
5. (R)-5,6-Dihydrothymine <=> (R)-3-Ureidoisobutyrate. (R)-5,6-Dihydrothymine + H2O <=> (R)-3-Ureidoisobutyrate (R03055, EC 3.5.2.2). Catalysed by dihydropyrimidinase: hydA.
6. (R)-3-Ureidoisobutyrate => (R)-3-Amino-2-methylpropanoate. (R)-3-Ureidoisobutyrate + H2O <=> (R)-3-Amino-2-methylpropanoate + CO2 + Ammonia (R04666, EC 3.5.1.6). Catalysed by beta-ureidopropionase / N-carbamoyl-L-amino-acid hydrolase: MKW11_03200.

[Pyrimidine deoxyribonucleotide biosynthesis, UDP => dTTP (module M00938, complete in this genome)]
1. UDP => dUDP. dUDP + Thioredoxin disulfide + H2O <=> Thioredoxin + UDP (R02018, EC 1.17.4.1). Catalysed by ribonucleoside-diphosphate reductase alpha chain: MKW11_06000, MKW11_10310; ribonucleoside-diphosphate reductase beta chain: MKW11_10320.
2. dUDP <=> dUTP. ATP + dUDP <=> ADP + dUTP (R02331, EC 2.7.4.6). Catalysed by nucleoside-diphosphate kinase: ndk (MKW11_10010).
3. dUTP => dUMP. dUTP + H2O <=> dUMP + Diphosphate (R02100, EC 3.6.1.23). Catalysed by dUTP diphosphatase: dut (MKW11_15220).
4. dUMP => dTMP. 5,10-Methylenetetrahydrofolate + dUMP + NADPH + H+ <=> Tetrahydrofolate + dTMP + NADP+ (R06613, EC 2.1.1.148). Catalysed by thymidylate synthase (FAD): thyX (MKW11_03000).
5. dTMP => dTDP. ATP + dTMP <=> ADP + dTDP (R02094, EC 2.7.4.9). Catalysed by dTMP kinase: tmk (MKW11_00105).
6. dTDP <=> dTTP. ATP + dTDP <=> ADP + dTTP (R02093, EC 2.7.4.6). Catalysed by nucleoside-diphosphate kinase: ndk.

[Pyrimidine ribonucleotide biosynthesis, UMP => UDP/UTP,CDP/CTP (module M00052, complete in this genome)]
1. UMP <=> UDP. ATP + UMP <=> ADP + UDP (R00158, EC 2.7.4.22). Catalysed by uridylate kinase: pyrH (MKW11_09090).
2. UDP <=> UTP. ATP + UDP <=> ADP + UTP (R00156, EC 2.7.4.6). Catalysed by nucleoside-diphosphate kinase: ndk.
3. UTP => CTP. ATP + UTP + Ammonia <=> ADP + Orthophosphate + CTP (R00571, EC 6.3.4.2). Catalysed by CTP synthase: MKW11_14370. Alternatively: ATP + UTP + L-Glutamine + H2O <=> ADP + Orthophosphate + CTP + L-Glutamate (R00573, EC 6.3.4.2). Catalysed by CTP synthase: MKW11_14370.
4. CTP <=> CDP. ATP + CDP <=> ADP + CTP (R00570, EC 2.7.4.6). Catalysed by nucleoside-diphosphate kinase: ndk.

[Deoxyribonucleotide biosynthesis, ADP/GDP/CDP/UDP => dATP/dGTP/dCTP/dUTP (module M00053, complete in this genome)]
1. ADP => dADP. dADP + Thioredoxin disulfide + H2O <=> Thioredoxin + ADP (R02017, EC 1.17.4.1). Catalysed by ribonucleoside-diphosphate reductase alpha chain: MKW11_06000, MKW11_10310; ribonucleoside-diphosphate reductase beta chain: MKW11_10320.
2. dADP => dATP. ATP + dADP <=> ADP + dATP (R01137, EC 2.7.4.6). Catalysed by nucleoside-diphosphate kinase: ndk.
3. New starting compound: GDP => dGDP. dGDP + Thioredoxin disulfide + H2O <=> GDP + Thioredoxin (R02019, EC 1.17.4.1). Catalysed by ribonucleoside-diphosphate reductase alpha chain: MKW11_06000, MKW11_10310; ribonucleoside-diphosphate reductase beta chain: MKW11_10320.
4. dGDP => dGTP. ATP + dGDP <=> ADP + dGTP (R01857, EC 2.7.4.6). Catalysed by nucleoside-diphosphate kinase: ndk.
5. New starting compound: CDP => dCDP. dCDP + Thioredoxin disulfide + H2O <=> Thioredoxin + CDP (R02024, EC 1.17.4.1). Catalysed by ribonucleoside-diphosphate reductase alpha chain: MKW11_06000, MKW11_10310; ribonucleoside-diphosphate reductase beta chain: MKW11_10320.
6. dCDP <=> dCTP. ATP + dCDP <=> ADP + dCTP (R02326, EC 2.7.4.6). Catalysed by nucleoside-diphosphate kinase: ndk.
7. New starting compound: UDP => dUDP. Reaction R02018 (MKW11_06000, MKW11_10310, MKW11_10320), as in step 1 of module M00938.
8. dUDP <=> dUTP. Reaction R02331 (ndk), as in step 2 of module M00938.

[De novo pyrimidine biosynthesis, glutamine (+ PRPP) => UMP (module M00051, partly present)]
1. L-Glutamine => Carbamoyl phosphate. 2 ATP + L-Glutamine + HCO3- + H2O <=> 2 ADP + Orthophosphate + L-Glutamate + Carbamoyl phosphate (R00575, EC 6.3.5.5). Catalysed by carbamoyl-phosphate synthase large subunit: carB (MKW11_01750); carbamoyl-phosphate synthase small subunit: carA (MKW11_01745).
2. Carbamoyl phosphate => N-Carbamoyl-L-aspartate. Carbamoyl phosphate + L-Aspartate <=> Orthophosphate + N-Carbamoyl-L-aspartate (R01397, EC 2.1.3.2). Catalysed by aspartate carbamoyltransferase catalytic subunit: MKW11_06655.
3. N-Carbamoyl-L-aspartate <=> (S)-Dihydroorotate. (S)-Dihydroorotate + H2O <=> N-Carbamoyl-L-aspartate (R01993, EC 3.5.2.3). Catalysed by dihydroorotase: MKW11_06650, MKW11_10185.
4. (S)-Dihydroorotate <=> Orotate. (S)-Dihydroorotate + Quinone <=> Orotate + Hydroquinone (R01868, EC 1.3.5.2). Catalysed by dihydroorotate dehydrogenase: MKW11_02530.
5. Orotate + 5-Phospho-alpha-D-ribose 1-diphosphate <=> Orotidine 5'-phosphate. Orotidine 5'-phosphate + Diphosphate <=> Orotate + 5-Phospho-alpha-D-ribose 1-diphosphate (R01870, EC 2.4.2.10). Catalysed by orotate phosphoribosyltransferase: MKW11_10340.
6. Orotidine 5'-phosphate => UMP. Orotidine 5'-phosphate <=> UMP + CO2 (R00965, EC 4.1.1.23). Catalysed by orotidine-5'-phosphate decarboxylase: pyrF (MKW11_14135).

[Further reactions]
3-Oxopropanoate => 3-Hydroxypropanoate. 3-Hydroxypropanoate + NADP+ <=> 3-Oxopropanoate + NADPH + H+ (R09289, EC 1.1.1.-). Catalysed by 3-hydroxy acid dehydrogenase / malonic semialdehyde reductase: MKW11_02815.
Uracil => UMP. UMP + Diphosphate <=> Uracil + 5-Phospho-alpha-D-ribose 1-diphosphate (R00966, EC 2.4.2.9). Catalysed by uracil phosphoribosyltransferase: upp (MKW11_01780).
dUMP => dUDP. ATP + dUMP <=> ADP + dUDP (R02098, EC 2.7.4.9). Catalysed by dTMP kinase: tmk.
Deoxyuridine => dUMP. ATP + Deoxyuridine <=> ADP + dUMP (R02099, EC 2.7.1.21). Catalysed by thymidine kinase: MKW11_01415.
Thymidine => dTMP. ATP + Thymidine <=> ADP + dTMP (R01567, EC 2.7.1.21). Catalysed by thymidine kinase: MKW11_01415.
dTTP => dTMP. dTTP + H2O <=> dTMP + Diphosphate (R11323, EC 3.6.1.9). Catalysed by nucleoside triphosphate diphosphatase: mazG (MKW11_02885).
UTP => UMP. UTP + H2O <=> UMP + Diphosphate (R00662, EC 3.6.1.9). Catalysed by nucleoside triphosphate diphosphatase: mazG.
CTP => CMP. CTP + H2O <=> CMP + Diphosphate (R00515, EC 3.6.1.9). Catalysed by nucleoside triphosphate diphosphatase: mazG.
Cytosine => Uracil. Cytosine + H2O <=> Uracil + Ammonia (R00974, EC 3.5.4.1). Catalysed by cytosine/creatinine deaminase: MKW11_13855.
CMP <=> CDP. ATP + CMP <=> ADP + CDP (R00512, EC 2.7.4.25). Catalysed by CMP/dCMP kinase: cmk (MKW11_07515).
dCMP <=> dCDP. ATP + dCMP <=> ADP + dCDP (R01665, EC 2.7.4.25). Catalysed by CMP/dCMP kinase: cmk.
2'-Deoxy-5-hydroxymethylcytidine-5'-diphosphate => 2'-Deoxy-5-hydroxymethylcytidine-5'-triphosphate. 2'-Deoxy-5-hydroxymethylcytidine-5'-diphosphate + ATP <=> 2'-Deoxy-5-hydroxymethylcytidine-5'-triphosphate + ADP (R00139, EC 2.7.4.6). Catalysed by nucleoside-diphosphate kinase: ndk.
Deoxycytidine => Deoxyuridine. Deoxycytidine + H2O <=> Deoxyuridine + Ammonia (R02485, EC 3.5.4.5). Catalysed by cytidine deaminase: MKW11_10075.
dCTP => dUTP. dCTP + H2O <=> dUTP + Ammonia (R02325, EC 3.5.4.13). Catalysed by dCTP deaminase: dcd (MKW11_04585).
Cytidine => Uridine. Cytidine + H2O <=> Uridine + Ammonia (R01878, EC 3.5.4.5). Catalysed by cytidine deaminase: MKW11_10075.
5-Methylcytosine => Thymine. 5-Methylcytosine + H2O <=> Thymine + Ammonia (R01411, EC 3.5.4.1). Catalysed by cytosine/creatinine deaminase: MKW11_13855.
2',3'-Cyclic UMP => 3'-UMP. 2',3'-Cyclic UMP + H2O <=> 3'-UMP (R03538, EC 3.1.4.16). Catalysed by 2',3'-cyclic-nucleotide 2'-phosphodiesterase: MKW11_01235.
2',3'-Cyclic CMP => 3'-CMP. 2',3'-Cyclic CMP + H2O <=> 3'-CMP (R03929, EC 3.1.4.16). Catalysed by 2',3'-cyclic-nucleotide 2'-phosphodiesterase: MKW11_01235.

[Modules complete in this genome]
Pyrimidine degradation, uracil => beta-alanine, thymine => 3-aminoisobutanoate (M00046)
Pyrimidine ribonucleotide biosynthesis, UMP => UDP/UTP,CDP/CTP (M00052)
Deoxyribonucleotide biosynthesis, ADP/GDP/CDP/UDP => dATP/dGTP/dCTP/dUTP (M00053)
Pyrimidine deoxyribonucleotide biosynthesis, UDP => dTTP (M00938)
